DNA damage response > nucleotide excision repair (NER) > global genome nucleotide excision repair (GG-NER) > UV-damaged DNA-binding protein (UV-DDB) heterodimer
Malus domestica, MapMan bin assignment (PLAZA 5.0)

Identifier: 14.6.1.3
Parent bin: DNA damage response > nucleotide excision repair (NER) > global genome nucleotide excision repair (GG-NER)
Child terms with annotated genes: DNA damage response > nucleotide excision repair (NER) > global genome nucleotide excision repair (GG-NER) > UV-damaged DNA-binding protein (UV-DDB) heterodimer > ubiquitination complex adapter component DDB1 (2); DNA damage response > nucleotide excision repair (NER) > global genome nucleotide excision repair (GG-NER) > UV-damaged DNA-binding protein (UV-DDB) heterodimer > component DDB2 (1)

DNA damage response > nucleotide excision repair (NER) > global genome nucleotide excision repair (GG-NER) > UV-damaged DNA-binding protein (UV-DDB) heterodimer > ubiquitination complex adapter component DDB1 (2):
- MD05G1276000
- MD00G1109600

DNA damage response > nucleotide excision repair (NER) > global genome nucleotide excision repair (GG-NER) > UV-damaged DNA-binding protein (UV-DDB) heterodimer > component DDB2 (1):
- MD11G1075200
